Protein sumoylation in Puma concolor

Class: Protein modification. Proteins placed by automatic annotation (unreviewed entries).

Other members. Genes: PIAS3 (A0A6P6GWA6), UBA2 (A0A6P6H2M9), PIAS1 (A0A6P6HHX8), NSMCE2 (A0A6P6HT40), PIAS2 (A0A6P6IG81)
